Quorum sensing - Corynebacterium lizhenjunii
KEGG pathway cliz02024
Organism: Corynebacterium lizhenjunii (Prokaryotes > Bacteria > Actinomycetota > Corynebacterium)
Derived from the reference map by orthology, which does not show that the pathway is active here.
Class: Cellular Processes > Cellular community - prokaryotes

Interactions and regulation (reference wiring, genes placed by orthology):
* G7Y31_01310 [luxS] is linked to R-THMF (relation type not given).

Genes:
* G7Y31_01310: S-ribosylhomocysteine lyase [K07173; EC 4.4.1.21]
* G7Y31_11695: anthranilate synthase component 1 [K01657; EC 4.1.3.27]
* G7Y31_11700: anthranilate synthase component II [K01658; EC 4.1.3.27]
* G7Y31_08115: 3-deoxy-7-phosphoheptulonate synthase class II [K01626; EC 2.5.1.54]
* G7Y31_01335: long-chain fatty acid--CoA ligase [K01897; EC 6.2.1.3]
* G7Y31_01350: long-chain fatty acid--CoA ligase [K01897; EC 6.2.1.3]
* G7Y31_08680: long-chain fatty acid--CoA ligase [K01897; EC 6.2.1.3]
* G7Y31_00960: Crp/Fnr family transcriptional regulator [K10914]
* ribD (G7Y31_06195): bifunctional diaminohydroxyphosphoribosylaminopyrimidine deaminase/5-amino-6-(5-phosphoribosylamino)uracil reductase RibD [K11752; EC 3.5.4.26, 1.1.1.193]
* G7Y31_01025: ABC transporter substrate-binding protein [K15580]
* G7Y31_01020: ABC transporter permease [K15581]
* G7Y31_01015: ABC transporter permease [K15582]
* G7Y31_01010: ABC transporter ATP-binding protein [K10823]
* G7Y31_06460: hypothetical protein [K02035]
* G7Y31_08740: ABC transporter substrate-binding protein [K02035]
* G7Y31_09075: TIGR04028 family ABC transporter substrate-binding protein [K02035]
* G7Y31_02105: ABC transporter permease [K02033]
* G7Y31_08745: ABC transporter permease [K02033]
* G7Y31_09070: ABC transporter permease [K02033]
* G7Y31_02100: dipeptide/oligopeptide/nickel ABC transporter permease/ATP-binding protein [K02031]
* G7Y31_08750: ABC transporter permease [K02034]
* G7Y31_09065: ABC transporter permease [K02034]
* G7Y31_08755: ABC transporter ATP-binding protein [K02031]
* G7Y31_09060: ABC transporter ATP-binding protein [K02031]
* G7Y31_02095: ABC transporter ATP-binding protein [K02032]
* yidC (G7Y31_11220): membrane protein insertase YidC [K03217]
* yidC (G7Y31_11850): membrane protein insertase YidC [K03217]
* secE (G7Y31_01665): preprotein translocase subunit SecE [K03073]
* secG (G7Y31_06135): preprotein translocase subunit SecG [K03075]
* secY (G7Y31_02365): preprotein translocase subunit SecY [K03076]
* yajC (G7Y31_06475): preprotein translocase subunit YajC [K03210]
* secA (G7Y31_03020): preprotein translocase subunit SecA [K03070; EC 7.4.2.8]
* secA2 (G7Y31_05630): accessory Sec system translocase SecA2 [K03070; EC 7.4.2.8]
* ftsY (G7Y31_07665): signal recognition particle-docking protein FtsY [K03110]
* ffh (G7Y31_07620): signal recognition particle protein [K03106; EC 3.6.5.4]
